(R)-pantothenate biosynthesis in Corynebacterium liangguodongii

Class: Cofactor biosynthesis. Proteins placed by automatic annotation (unreviewed entries).

Sub-pathway: (R)-pantoate from 3-methyl-2-oxobutanoate
Step 1 of 2: 3-methyl-2-oxobutanoate hydroxymethyltransferase (EC 2.1.2.11). Genes: panB (C3E79_03305, A0A2S0WD80)
  (6R)-5,10-methylene-5,6,7,8-tetrahydrofolate + 3-methyl-2-oxobutanoate + H2O = 2-dehydropantoate + (6S)-5,6,7,8-tetrahydrofolate [RHEA:11824]
Step 2 of 2: 2-dehydropantoate 2-reductase (EC 1.1.1.169). Genes: C3E79_07800 (A0A2S0WF53)
  (R)-pantoate + NADP(+) = 2-dehydropantoate + NADPH + H(+) [RHEA:16233]

Sub-pathway: beta-alanine from L-aspartate
Step 1 of 1: aspartate 1-decarboxylase (EC 4.1.1.11). Genes: panD (C3E79_04815, A0A2S0WDZ3)
  L-aspartate + H(+) = beta-alanine + CO2 [RHEA:19497]

Sub-pathway: (R)-pantothenate from (R)-pantoate and beta-alanine
Step 1 of 1: pantoate--beta-alanine ligase (AMP-forming) (EC 6.3.2.1). Genes: panC (C3E79_03300, A0A2S0WCY9), C3E79_09390 (A0A2S0WFV4)
  (R)-pantoate + beta-alanine + ATP = (R)-pantothenate + AMP + diphosphate + H(+) [RHEA:10912]
